1,6-anhydro-N-acetylmuramate degradation in Methylobacterium tarhaniae

Class: Amino-sugar metabolism. Proteins placed by automatic annotation (unreviewed entries).

Member: anhydro-N-acetylmuramic acid kinase (EC 2.7.1.170). Genes: anmK (VQ03_06890, A0A0J6T8V5)
  1,6-anhydro-N-acetyl-beta-muramate + ATP + H2O = N-acetyl-D-muramate 6-phosphate + ADP + H(+) [RHEA:24952]
